CDP-diacylglycerol degradation in Gluconacetobacter tumulisoli

Class: Phospholipid metabolism. Proteins placed by automatic annotation (unreviewed entries).

Sub-pathway: phosphatidate from CDP-diacylglycerol
Step 1 of 1: CDP-diacylglycerol diphosphatase (EC 3.6.1.26). Genes: HLH28_09330 (A0A7W4PML8)
  a CDP-1,2-diacyl-sn-glycerol + H2O = a 1,2-diacyl-sn-glycero-3-phosphate + CMP + 2 H(+) [RHEA:15221]
